L-homocysteine biosynthesis in Hymenobacter perfusus

Class: Amino-acid biosynthesis. Proteins placed by automatic annotation (unreviewed entries).

Sub-pathway: L-homocysteine from S-adenosyl-L-homocysteine
Step 1 of 1: adenosylhomocysteinase (EC 3.13.2.1). Genes: ahcY (EI293_02620, A0A3R9PU58)
  S-adenosyl-L-homocysteine + H2O = L-homocysteine + adenosine [RHEA:21708]
